MapMan bin: Protein translocation > nucleus > nucleocytoplasmic transport > nuclear pore complex (NPC) > nuclear basket > nucleoporin (NUA)
Species: Vanilla planifolia
Database: MapMan bin assignment (PLAZA 5.0)
Identifier: 23.5.1.1.5.2
Parent bin: Protein translocation > nucleus > nucleocytoplasmic transport > nuclear pore complex (NPC) > nuclear basket

Genes assigned to this bin (3):
- HPP92_017337
- HPP92_017338
- HPP92_017349
